Cysteine Metabolism in Micromonospora peucetia DSM 43363
Subsystem of EMBL GEMs Micromonospora peucetia DSM 43363, a genome-scale metabolic model of Micromonospora peucetia DSM 43363. It holds 8 reactions and 20 genes.
The model file names no subsystems; reactions are grouped by the subsystem or pathway that their identifiers have in BiGG, VMH, KEGG or MetaCyc, so a group may be only a fragment of its pathway.

1. Alanyl aminopeptidase (cys-gly), EC 3.4.13.18
   Cys-Gly + H2O -> L-Cysteine + Glycine  (cytosol)
   Genes: WP_091623331.1 or WP_091628816.1

2. Cysteine Desulfhydrase, EC 4.4.1.8
   L-Cysteine + H2O -> Hydrogen sulfide + Ammonium + Pyruvate  (cytosol)
   Genes: WP_091630409.1

3. Cysteine synthase, EC 2.5.1.65
   O-Acetyl-L-serine + Hydrogen sulfide -> Acetate + L-Cysteine + H+  (cytosol)
   Genes: WP_091621846.1 or WP_091624362.1 or WP_091630282.1 or WP_091630397.1

4. Sulfate adenyltransferase, EC 2.7.7.4
   ATP + GTP + H2O + Sulfate -> Adenosine 5'-phosphosulfate + GDP + Phosphate + Diphosphate  (cytosol)
   Genes: WP_091627692.1 or (WP_091623061.1 and WP_091623062.1)

5. Adenylyl-sulfate kinase, EC 2.7.1.25
   Adenosine 5'-phosphosulfate + ATP -> ADP + H+ + 3'-Phosphoadenylyl sulfate  (cytosol)
   Genes: WP_091628014.1 or WP_091630659.1 or (WP_091623061.1 and WP_091623062.1)

6. Phosphoadenylyl-sulfate reductase (thioredoxin), EC 1.8.4.8
   3'-Phosphoadenylyl sulfate + Reduced thioredoxin -> 2 H+ + Adenosine 3',5'-bisphosphate + Sulfite + Oxidized thioredoxin  (cytosol)
   Genes: WP_091623225.1 or WP_091625449.1 or WP_091628267.1

7. 3',5'-bisphosphate nucleotidase, EC 3.1.3.7
   H2O + Adenosine 3',5'-bisphosphate -> AMP + Phosphate  (cytosol)
   Genes: WP_091623065.1 or WP_091629253.1 or WP_091629952.1

8. Serine O-acetyltransferase, EC 2.3.1.30
   Acetyl-CoA + L-Serine <-> O-Acetyl-L-serine + CoA  (cytosol)
   Genes: WP_091629976.1 or WP_091633573.1

Genes: WP_091628014.1, WP_091630659.1, WP_091623061.1, WP_091623062.1, WP_091623331.1, WP_091628816.1, WP_091623065.1, WP_091629253.1, WP_091629952.1, WP_091630409.1, WP_091621846.1, WP_091624362.1, WP_091630282.1, WP_091630397.1, WP_091623225.1, WP_091625449.1, WP_091628267.1, WP_091627692.1, WP_091629976.1, WP_091633573.1